Pathway: Pyrimidine metabolism - Aminipila luticellarii
KEGG pathway amij00240
Organism: Aminipila luticellarii (Prokaryotes > Bacteria > Clostridia > Aminipila)
The steps and any description are KEGG's general ones. This genome's genes are matched to them by orthology.
Class: Metabolism > Nucleotide metabolism

De novo pyrimidine biosynthesis, glutamine (+ PRPP) => UMP (module M00051, complete in this genome)
Step 1: L-Glutamine => Carbamoyl phosphate. 2 ATP + L-Glutamine + HCO3- + H2O <=> 2 ADP + Orthophosphate + L-Glutamate + Carbamoyl phosphate (R00575, EC 6.3.5.5). Catalysed by carbamoyl-phosphate synthase large subunit: carB (EQM06_09010); carbamoyl-phosphate synthase small subunit: carA (EQM06_09015).
Step 2: Carbamoyl phosphate => N-Carbamoyl-L-aspartate. Carbamoyl phosphate + L-Aspartate <=> Orthophosphate + N-Carbamoyl-L-aspartate (R01397, EC 2.1.3.2). Catalysed by aspartate carbamoyltransferase catalytic subunit: pyrB (EQM06_04200); aspartate carbamoyltransferase regulatory subunit: EQM06_04205.
Step 3: N-Carbamoyl-L-aspartate <=> (S)-Dihydroorotate. (S)-Dihydroorotate + H2O <=> N-Carbamoyl-L-aspartate (R01993, EC 3.5.2.3). Catalysed by dihydroorotase: EQM06_04210.
Step 4: (S)-Dihydroorotate <=> Orotate. (S)-Dihydroorotate + NAD+ <=> Orotate + H+ + NADH (R01869, EC 1.3.1.14). Catalysed by dihydroorotate dehydrogenase electron transfer subunit: EQM06_04220; dihydroorotate dehydrogenase (NAD+) catalytic subunit: EQM06_04225.
Step 5: Orotate + 5-Phospho-alpha-D-ribose 1-diphosphate <=> Orotidine 5'-phosphate. Orotidine 5'-phosphate + Diphosphate <=> Orotate + 5-Phospho-alpha-D-ribose 1-diphosphate (R01870, EC 2.4.2.10). Catalysed by orotate phosphoribosyltransferase: EQM06_04260.
Step 6: Orotidine 5'-phosphate => UMP. Orotidine 5'-phosphate <=> UMP + CO2 (R00965, EC 4.1.1.23). Catalysed by orotidine-5'-phosphate decarboxylase: pyrF (EQM06_04215).

Pyrimidine ribonucleotide biosynthesis, UMP => UDP/UTP,CDP/CTP (module M00052, partly present)
Step 1: UMP <=> UDP. ATP + UMP <=> ADP + UDP (R00158, EC 2.7.4.22). Catalysed by uridylate kinase: EQM06_07750.
Step 2: UDP <=> UTP. Reaction R00156. No gene is listed for this step.
Step 3: UTP => CTP. ATP + UTP + Ammonia <=> ADP + Orthophosphate + CTP (R00571, EC 6.3.4.2). Catalysed by CTP synthase: EQM06_09100. Alternatively: ATP + UTP + L-Glutamine + H2O <=> ADP + Orthophosphate + CTP + L-Glutamate (R00573, EC 6.3.4.2). Catalysed by CTP synthase: EQM06_09100.
Step 4: CTP <=> CDP. Reaction R00570. No gene is listed for this step.

Pyrimidine deoxyribonucleotide biosynthesis, UDP => dTTP (module M00938, partly present)
Step 1: UDP => dUDP. Reaction R02018. No gene is listed for this step.
Step 2: dUDP <=> dUTP. Reaction R02331. No gene is listed for this step.
Step 3: dUTP => dUMP. dUTP + H2O <=> dUMP + Diphosphate (R02100, EC 3.6.1.23). Catalysed by dUTP diphosphatase: EQM06_06525.
Step 4: dUMP => dTMP. dUMP + 5,10-Methylenetetrahydrofolate <=> Dihydrofolate + dTMP (R02101, EC 2.1.1.45). Catalysed by thymidylate synthase: thyA (EQM06_10080).
Step 5: dTMP => dTDP. ATP + dTMP <=> ADP + dTDP (R02094, EC 2.7.4.9). Catalysed by dTMP kinase: EQM06_08925.
Step 6: dTDP <=> dTTP. Reaction R02093. No gene is listed for this step.

Further reactions
Uracil => UMP. UMP + Diphosphate <=> Uracil + 5-Phospho-alpha-D-ribose 1-diphosphate (R00966, EC 2.4.2.9). Catalysed by uracil phosphoribosyltransferase: EQM06_01145.
UMP => Uridine. UMP + H2O <=> Uridine + Orthophosphate (R00963, EC 3.1.3.5). Catalysed by 5'/3'-nucleotidase: surE (EQM06_12105).
Uridine => UMP. ATP + Uridine <=> ADP + UMP (R00964, EC 2.7.1.48). Catalysed by uridine kinase: EQM06_00210, EQM06_01745.
Uracil <=> Pseudouridine 5'-phosphate. Uracil + D-Ribose 5-phosphate <=> Pseudouridine 5'-phosphate + H2O (R01055, EC 4.2.1.70). Catalysed by pseudouridylate synthase: EQM06_09945.
Uridine => UMP. UTP + Uridine <=> UDP + UMP (R00967). Catalysed by uridine kinase: EQM06_00210, EQM06_01745.
Uridine => UMP. GTP + Uridine <=> GDP + UMP (R00968, EC 2.7.1.48). Catalysed by uridine kinase: EQM06_00210, EQM06_01745.
Uridine => UMP. ITP + Uridine <=> IDP + UMP (R00970). Catalysed by uridine kinase: EQM06_00210, EQM06_01745.
Uridine <=> Uracil. Uridine + Orthophosphate <=> Uracil + alpha-D-Ribose 1-phosphate (R01876, EC 2.4.2.2). Catalysed by pyrimidine-nucleoside phosphorylase: EQM06_07100.
Uridine => UMP. dGTP + Uridine <=> dGDP + UMP (R01880). Catalysed by uridine kinase: EQM06_00210, EQM06_01745.
Uridine => UMP. dTTP + Uridine <=> dTDP + UMP (R02097). Catalysed by uridine kinase: EQM06_00210, EQM06_01745.
Uridine => UMP. dCTP + Uridine <=> dCDP + UMP (R02327). Catalysed by uridine kinase: EQM06_00210, EQM06_01745.
Uridine => UMP. dUTP + Uridine <=> dUDP + UMP (R02332). Catalysed by uridine kinase: EQM06_00210, EQM06_01745.
dUMP => dUDP. ATP + dUMP <=> ADP + dUDP (R02098, EC 2.7.4.9). Catalysed by dTMP kinase: EQM06_08925.
dUMP => Deoxyuridine. dUMP + H2O <=> Deoxyuridine + Orthophosphate (R02102, EC 3.1.3.5). Catalysed by 5'/3'-nucleotidase: surE.
Deoxyuridine => dUMP. ATP + Deoxyuridine <=> ADP + dUMP (R02099, EC 2.7.1.21). Catalysed by thymidine kinase: EQM06_08050.
Deoxyuridine <=> Uracil. Deoxyuridine + Orthophosphate <=> Uracil + 2-Deoxy-D-ribose 1-phosphate (R02484, EC 2.4.2.2). Catalysed by pyrimidine-nucleoside phosphorylase: EQM06_07100.
dTMP => Thymidine. dTMP + H2O <=> Thymidine + Orthophosphate (R01569, EC 3.1.3.5). Catalysed by 5'/3'-nucleotidase: surE.
Thymidine => dTMP. ATP + Thymidine <=> ADP + dTMP (R01567, EC 2.7.1.21). Catalysed by thymidine kinase: EQM06_08050.
Thymidine <=> Thymine + 2-Deoxy-D-ribose 1-phosphate. Thymidine + Orthophosphate <=> Thymine + 2-Deoxy-D-ribose 1-phosphate (R01570, EC 2.4.2.2). Catalysed by pyrimidine-nucleoside phosphorylase: EQM06_07100.
dTTP => dTMP. dTTP + H2O <=> dTMP + Diphosphate (R11323, EC 3.6.1.9, 3.6.1.-). Catalysed by nucleoside triphosphate diphosphatase: EQM06_04350; nucleoside triphosphate pyrophosphatase: maf (EQM06_07230).
UTP => UMP. UTP + H2O <=> UMP + Diphosphate (R00662, EC 3.6.1.9, 3.6.1.-). Catalysed by nucleoside triphosphate diphosphatase: EQM06_04350; nucleoside triphosphate pyrophosphatase: maf.
UTP => dUTP. UTP + Formate <=> dUTP + CO2 + H2O (R11635, EC 1.1.98.6). Catalysed by ribonucleoside-triphosphate reductase (formate): EQM06_05900.
CTP => CMP. CTP + H2O <=> CMP + Diphosphate (R00515, EC 3.6.1.9, 3.6.1.-). Catalysed by nucleoside triphosphate diphosphatase: EQM06_04350; nucleoside triphosphate pyrophosphatase: maf.
Cytosine <=> Cytidine. Cytidine + Orthophosphate <=> Cytosine + alpha-D-Ribose 1-phosphate (R02296, EC 2.4.2.2). Catalysed by pyrimidine-nucleoside phosphorylase: EQM06_07100.
Cytidine => CMP. ATP + Cytidine <=> ADP + CMP (R00513, EC 2.7.1.48). Catalysed by uridine kinase: EQM06_00210, EQM06_01745.
CMP => Cytidine. CMP + H2O <=> Cytidine + Orthophosphate (R00511, EC 3.1.3.5). Catalysed by 5'/3'-nucleotidase: surE.
Cytidine => CMP. UTP + Cytidine <=> UDP + CMP (R00516). Catalysed by uridine kinase: EQM06_00210, EQM06_01745.
CMP <=> CDP. ATP + CMP <=> ADP + CDP (R00512, EC 2.7.4.25). Catalysed by CMP/dCMP kinase: EQM06_07375.
dCMP => dUMP. dCMP + H2O <=> dUMP + Ammonia (R01663, EC 3.5.4.12). Catalysed by dCMP deaminase: EQM06_12020.
dCMP => Deoxycytidine. dCMP + H2O <=> Deoxycytidine + Orthophosphate (R01664, EC 3.1.3.5). Catalysed by 5'/3'-nucleotidase: surE.
dCMP <=> dCDP. ATP + dCMP <=> ADP + dCDP (R01665, EC 2.7.4.25). Catalysed by CMP/dCMP kinase: EQM06_07375.
Deoxycytidine => Deoxyuridine. Deoxycytidine + H2O <=> Deoxyuridine + Ammonia (R02485, EC 3.5.4.5). Catalysed by cytidine deaminase: cdd (EQM06_05375).
dCTP => dUTP. dCTP + H2O <=> dUTP + Ammonia (R02325, EC 3.5.4.13). Catalysed by dCTP deaminase: dcd (EQM06_02425).
Cytidine => CMP. GTP + Cytidine <=> GDP + CMP (R00517, EC 2.7.1.48). Catalysed by uridine kinase: EQM06_00210, EQM06_01745.
Cytidine => CMP. dATP + Cytidine <=> dADP + CMP (R01548). Catalysed by uridine kinase: EQM06_00210, EQM06_01745.
Cytidine => Uridine. Cytidine + H2O <=> Uridine + Ammonia (R01878, EC 3.5.4.5). Catalysed by cytidine deaminase: cdd.
Cytidine => CMP. dGTP + Cytidine <=> dGDP + CMP (R02091). Catalysed by uridine kinase: EQM06_00210, EQM06_01745.
Cytidine => CMP. dCTP + Cytidine <=> dCDP + CMP (R02371). Catalysed by uridine kinase: EQM06_00210, EQM06_01745.
Cytidine => CMP. dUTP + Cytidine <=> dUDP + CMP (R02372). Catalysed by uridine kinase: EQM06_00210, EQM06_01745.
CTP => dCTP. CTP + Formate <=> dCTP + CO2 + H2O (R11636, EC 1.1.98.6). Catalysed by ribonucleoside-triphosphate reductase (formate): EQM06_05900.
3'-UMP => Uridine. 3'-UMP + H2O <=> Uridine + Orthophosphate (R01877, EC 3.1.3.6). Catalysed by 5'/3'-nucleotidase: surE.
3'-CMP => Cytidine. 3'-CMP + H2O <=> Cytidine + Orthophosphate (R02370, EC 3.1.3.6). Catalysed by 5'/3'-nucleotidase: surE.

Modules complete in this genome
De novo pyrimidine biosynthesis, glutamine (+ PRPP) => UMP (M00051)
